Organism: Ananas comosus
Source: MapMan bin assignment (PLAZA 5.0)

Genes assigned to this bin (20):
- Aco000939
- Aco003777
- Aco004061
- Aco005425
- Aco006154
- Aco007497
- Aco013357
- Aco014788
- Aco020633
- Aco023084
- Aco027420
- Aco029320
- LOC109707000 (homeobox-leucine zipper protein HOX24-like)
- LOC109707871 (homeobox-leucine zipper protein ROC3-like)
- LOC109708337 (homeobox-leucine zipper protein HAT4-like)
- LOC109710764 (homeobox-leucine zipper protein ATHB-54-like)
- LOC109712133 (homeobox-leucine zipper protein HOX20-like)
- LOC109717927 (homeobox-leucine zipper protein HOX21-like)
- LOC109726165 (homeobox-leucine zipper protein ATHB-13-like)
- LOC109728823 (homeobox-leucine zipper protein HOX6-like)

MapMan bin: RNA biosynthesis > transcriptional regulation > Homeobox  transcription factor superfamily > transcription factor (HD-ZIP I/II)
Identifier: 15.5.3.1
Parent bin: RNA biosynthesis > transcriptional regulation > Homeobox  transcription factor superfamily
